Organism: Sorghum bicolor
Source: MapMan bin assignment (PLAZA 5.0)

Genes assigned to this bin (2):
- LOC8054784 (proteasome subunit beta type-1)
- LOC8060957 (proteasome subunit beta type-1)

MapMan bin: Protein homeostasis > ubiquitin-proteasome system > 26S proteasome > 20S core particle > beta-type components > component beta type-6
Identifier: 19.2.5.1.2.6
Parent bin: Protein homeostasis > ubiquitin-proteasome system > 26S proteasome > 20S core particle > beta-type components
